A KEGG organism pathway
Organism: Gallibacterium salpingitidis (Prokaryotes > Bacteria > other Gammaproteobacteria > Gallibacterium)
Genes are placed on KEGG's reference pathway by orthology. The organism may not use every step.

## Reaction sequence 1
1) Chorismate <=> Isochorismate (R01717, EC 5.4.4.2). Catalysed by menaquinone-specific isochorismate synthase: NYR30_12715.
2) Isochorismate => 2-Succinyl-5-enolpyruvyl-6-hydroxy-3-cyclohexene-1-carboxylate. Isochorismate + 2-Oxoglutarate <=> 2-Succinyl-5-enolpyruvyl-6-hydroxy-3-cyclohexene-1-carboxylate + CO2 (R08165, EC 2.2.1.9). Catalysed by 2-succinyl-5-enolpyruvyl-6-hydroxy-3-cyclohexene-1-carboxylate synthase: menD (NYR30_12710).
3) 2-Succinyl-5-enolpyruvyl-6-hydroxy-3-cyclohexene-1-carboxylate => (1R,6R)-6-Hydroxy-2-succinylcyclohexa-2,4-diene-1-carboxylate. 2-Succinyl-5-enolpyruvyl-6-hydroxy-3-cyclohexene-1-carboxylate <=> (1R,6R)-6-Hydroxy-2-succinylcyclohexa-2,4-diene-1-carboxylate + Pyruvate (R08166, EC 4.2.99.20). Catalysed by 2-succinyl-6-hydroxy-2,4-cyclohexadiene-1-carboxylate synthase: menH (NYR30_09995).
4) (1R,6R)-6-Hydroxy-2-succinylcyclohexa-2,4-diene-1-carboxylate => 2-Succinylbenzoate. 2-Succinylbenzoate + H2O <=> (1R,6R)-6-Hydroxy-2-succinylcyclohexa-2,4-diene-1-carboxylate (R04031, EC 4.2.1.113). Catalysed by o-succinylbenzoate synthase: menC (NYR30_01575).
5) 2-Succinylbenzoate => 2-Succinylbenzoyl-CoA. ATP + 2-Succinylbenzoate + CoA <=> AMP + Diphosphate + 2-Succinylbenzoyl-CoA (R04030, EC 6.2.1.26). Catalysed by o-succinylbenzoate---CoA ligase: menE (NYR30_08675).
6) 2-Succinylbenzoyl-CoA <=> 1,4-Dihydroxy-2-naphthoyl-CoA. 2-Succinylbenzoyl-CoA <=> 1,4-Dihydroxy-2-naphthoyl-CoA + H2O (R07263, EC 4.1.3.36). Catalysed by naphthoate synthase: menB (NYR30_10000).
7) 1,4-Dihydroxy-2-naphthoyl-CoA => 1,4-Dihydroxy-2-naphthoate. 1,4-Dihydroxy-2-naphthoyl-CoA + H2O <=> 1,4-Dihydroxy-2-naphthoate + CoA (R07262, EC 3.1.2.28). Catalysed by 1,4-dihydroxy-2-naphthoyl-CoA hydrolase: NYR30_06065.
8) 1,4-Dihydroxy-2-naphthoate + all-trans-Polyprenyl diphosphate => Demethylmenaquinol. all-trans-Polyprenyl diphosphate + 1,4-Dihydroxy-2-naphthoate <=> Demethylmenaquinol + Diphosphate + CO2 (R10757, EC 2.5.1.74). Catalysed by 1,4-dihydroxy-2-naphthoate polyprenyltransferase: NYR30_10875.
9) Demethylmenaquinol => Menaquinol. Demethylmenaquinol + S-Adenosyl-L-methionine <=> Menaquinol + S-Adenosyl-L-homocysteine (R09736, EC 2.1.1.163). Catalysed by demethylmenaquinone methyltransferase / 2-methoxy-6-polyprenyl-1,4-benzoquinol methylase: ubiE (NYR30_03095).

## Reaction sequence 2
1) Chorismate <=> 4-Hydroxybenzoate. 4-Hydroxybenzoate + Pyruvate <=> Chorismate (R01302, EC 4.1.3.40). Catalysed by chorismate lyase: NYR30_10495.
2) 4-Hydroxybenzoate + all-trans-Polyprenyl diphosphate => 4-Hydroxy-3-polyprenylbenzoate. all-trans-Polyprenyl diphosphate + 4-Hydroxybenzoate <=> 4-Hydroxy-3-polyprenylbenzoate + Diphosphate (R05000, EC 2.5.1.39). Catalysed by 4-hydroxybenzoate polyprenyltransferase: ubiA (NYR30_13160).
3) 4-Hydroxy-3-polyprenylbenzoate => 2-Polyprenylphenol. 2-Polyprenylphenol + CO2 <=> 4-Hydroxy-3-polyprenylbenzoate (R04985, EC 4.1.1.98). Catalysed by 4-hydroxy-3-polyprenylbenzoate decarboxylase: ubiD (NYR30_09580).
4) 2-Polyprenylphenol => 2-Polyprenyl-6-hydroxyphenol. 2-Polyprenylphenol + NADPH + H+ + Oxygen <=> 2-Polyprenyl-6-hydroxyphenol + NADP+ + H2O (R08768, EC 1.14.13.240). Catalysed by 2-polyprenylphenol 6-hydroxylase: NYR30_01505.
5) 2-Polyprenyl-6-hydroxyphenol => 2-Polyprenyl-6-methoxyphenol. 2-Polyprenyl-6-hydroxyphenol + S-Adenosyl-L-methionine <=> 2-Polyprenyl-6-methoxyphenol + S-Adenosyl-L-homocysteine (R08769, EC 2.1.1.222). Catalysed by 2-polyprenyl-6-hydroxyphenyl methylase / 3-demethylubiquinone-9 3-methyltransferase: ubiG (NYR30_07135).
6) 2-Polyprenyl-6-methoxyphenol => 2-Methoxy-6-all-trans-polyprenyl-1,4-benzoquinol. 2-Polyprenyl-6-methoxyphenol + Oxygen <=> 2-Methoxy-6-all-trans-polyprenyl-1,4-benzoquinol + H2O (R12658, EC 1.14.13.-). Catalysed by 2-octaprenyl-6-methoxyphenol hydroxylase: ubiH (NYR30_01500).
7) 2-Methoxy-6-all-trans-polyprenyl-1,4-benzoquinol => 5-Methoxy-2-methyl-3-(all-trans-polyprenyl)benzene-1,4-diol. S-Adenosyl-L-methionine + 2-Methoxy-6-all-trans-polyprenyl-1,4-benzoquinol <=> S-Adenosyl-L-homocysteine + 5-Methoxy-2-methyl-3-(all-trans-polyprenyl)benzene-1,4-diol (R09737, EC 2.1.1.201). Catalysed by demethylmenaquinone methyltransferase / 2-methoxy-6-polyprenyl-1,4-benzoquinol methylase: ubiE.
8) 5-Methoxy-2-methyl-3-(all-trans-polyprenyl)benzene-1,4-diol => 3-Demethylubiquinol. 5-Methoxy-2-methyl-3-(all-trans-polyprenyl)benzene-1,4-diol + Reduced acceptor + Oxygen <=> 3-Demethylubiquinol + Acceptor + H2O (R12067, EC 1.14.99.60). Catalysed by 3-demethoxyubiquinol 3-hydroxylase: NYR30_07700.
9) 3-Demethylubiquinol => Ubiquinol. S-Adenosyl-L-methionine + 3-Demethylubiquinol <=> S-Adenosyl-L-homocysteine + Ubiquinol (R12657, EC 2.1.1.64). Catalysed by 2-polyprenyl-6-hydroxyphenyl methylase / 3-demethylubiquinone-9 3-methyltransferase: ubiG.

## Further reactions
- Phylloquinone => Phylloquinol. Phylloquinone + NADH + H+ <=> Phylloquinol + NAD+ (R03816, EC 1.6.5.2). Catalysed by NAD(P)H dehydrogenase (quinone): NYR30_06015.
- Links 2-Polyprenyl-3-methyl-6-methoxy-1,4-benzoquinone and 2-Polyprenyl-3-methyl-5-hydroxy-6-methoxy-1,4-benzoquinone. 2-Polyprenyl-3-methyl-6-methoxy-1,4-benzoquinone + Reduced acceptor + Oxygen <=> 2-Polyprenyl-3-methyl-5-hydroxy-6-methoxy-1,4-benzoquinone + Acceptor + H2O (R08775, EC 1.14.13.-). Catalysed by 3-demethoxyubiquinol 3-hydroxylase: NYR30_07700.
- Menaquinone => Menaquinol. Menaquinone + H+ + NADH <=> Menaquinol + NAD+ (R02964, EC 1.6.5.2). Catalysed by NAD(P)H dehydrogenase (quinone): NYR30_06015.
- 2-Polyprenyl-6-methoxyphenol + Oxygen <=> 2-Polyprenyl-6-methoxy-1,4-benzoquinone + H2O (R08773, EC 1.14.13.-). Catalysed by 2-octaprenyl-6-methoxyphenol hydroxylase: ubiH.
- 2-Polyprenyl-6-methoxy-1,4-benzoquinone + S-Adenosyl-L-methionine <=> 2-Polyprenyl-3-methyl-6-methoxy-1,4-benzoquinone + S-Adenosyl-L-homocysteine (R08774). Catalysed by demethylmenaquinone methyltransferase / 2-methoxy-6-polyprenyl-1,4-benzoquinol methylase: ubiE.

Name of this pathway: Ubiquinone and other terpenoid-quinone biosynthesis - Gallibacterium salpingitidis
KEGG pathway gss00130
Class: Metabolism > Metabolism of cofactors and vitamins

Ubiquinone (UQ), also called coenzyme Q, and plastoquinone (PQ) are electron carriers in oxidative phosphorylation and photosynthesis, respectively. The quinoid nucleus of ubiquinone is derived from the shikimate pathway; 4-hydroxybenzoate is directly formed from chorismate in bacteria, while it can be formed from either chorismate or tyrosine in yeast. The following biosynthesis of terpenoid moiety involves reactions of prenylation, decarboxylation, and three hydroxylations alternating with three methylations. The order of these reactions are somewhat different between bacteria and yeast. Phylloquinone (vitamin K1), menaquinone (vitamin K2), and tocopherol (vitamin E) are fat-soluble vitamins. Phylloquinone is a compound present in all photosynthetic plants serving as a cofactor for photosystem I-mediated electron transport. Menaquinone is an obligatory component of the electron-transfer pathway in bacteria.

## Modules complete in this genome
- Menaquinone biosynthesis, chorismate (+ polyprenyl-PP) => menaquinol (M00116)
